Citric Acid Cycle in Aquifex aeolicus VF5
Subsystem of EMBL GEMs Aquifex aeolicus VF5, a genome-scale metabolic model of Aquifex aeolicus VF5. It holds 8 reactions and 9 genes.
The model file names no subsystems; reactions are grouped by the subsystem or pathway that their identifiers have in BiGG, VMH, KEGG or MetaCyc, so a group may be only a fragment of its pathway.

reaction | equation | compartment | EC | gene rule | PMID
Fumarase | Fumarate + H2O ⇌ L-Malate | cytosol | 4.2.1.2 | NP_214156.1 and NP_214220.1 | -
Malate dehydrogenase | L-Malate + NAD+ ⇌ H+ + NADH + Oxaloacetate | cytosol | 1.1.1.37 | NP_213254.1 or NP_214221.1 | -
Citrate synthase | Acetyl-CoA + H2O + Oxaloacetate → Citrate + CoA + H+ | cytosol | 2.3.3.3 | NP_213101.1 | -
Aconitase | Citrate ⇌ Isocitrate | cytosol | 4.2.1.3 | NP_214222.1 | -
Aconitase (half-reaction B, Isocitrate hydro-lyase) | Cis-Aconitate + H2O ⇌ Isocitrate | cytosol | 4.2.1.3 | NP_214222.1 | -
Isocitrate dehydrogenase (NADP) | Isocitrate + NADP+ ⇌ 2-Oxoglutarate + CO2 + NADPH | cytosol | 1.1.1.42 | NP_214045.1 | -
Aconitase (half-reaction A, Citrate hydro-lyase) | Citrate ⇌ Cis-Aconitate + H2O | cytosol | 4.2.1.3 | NP_214222.1 | -
Succinyl-CoA synthetase (ADP-forming) | ATP + CoA + Succinate ⇌ ADP + Phosphate + Succinyl-CoA | cytosol | 6.2.1.5 | NP_214111.1 and NP_214112.1 | -